Vesicle trafficking > endocytic trafficking > ESCRT-mediated sorting > ESCRT-III complex > associated component VPS46/CHMP1
Gossypium hirsutum, MapMan bin assignment (PLAZA 5.0)

Identifier: 22.4.1.3.5
Parent bin: Vesicle trafficking > endocytic trafficking > ESCRT-mediated sorting > ESCRT-III complex

Genes assigned to this bin (6):
Gohir.D05G135200, Gohir.A05G133300, Gohir.A10G062500, Gohir.D10G064200, Gohir.A06G190100, Gohir.D06G198500
